Organism: Zoysia pacifica
Source: PlantRegMap (part 2 of 2)

Genes with the motif in their promoter, continued:
Zpz_sc01098.1.g00020.1.sm.mk, Zpz_sc01098.1.g00220.1.am.mk, Zpz_sc01101.1.g00140.1.sm.mk, Zpz_sc01105.1.g00200.1.am.mk, Zpz_sc01107.1.g00150.1.sm.mk, Zpz_sc01112.1.g00030.1.am.mk, Zpz_sc01112.1.g00110.1.sm.mkhc, Zpz_sc01112.1.g00270.1.am.mk, Zpz_sc01125.1.g00100.1.am.mk, Zpz_sc01125.1.g00130.1.am.mk, Zpz_sc01132.1.g00230.1.am.mk, Zpz_sc01133.1.g00020.1.sm.mkhc, Zpz_sc01134.1.g00080.1.am.mk, Zpz_sc01134.1.g00230.1.am.mk, Zpz_sc01140.1.g00030.1.sm.mkhc, Zpz_sc01147.1.g00150.1.am.mk, Zpz_sc01147.1.g00170.1.sm.mkhc, Zpz_sc01148.1.g00150.1.sm.mkhc, Zpz_sc01153.1.g00030.1.sm.mk, Zpz_sc01154.1.g00160.1.am.mk, Zpz_sc01160.1.g00060.1.am.mk, Zpz_sc01162.1.g00070.1.am.mk, Zpz_sc01164.1.g00110.1.sm.mkhc, Zpz_sc01166.1.g00050.1.am.mk, Zpz_sc01174.1.g00170.1.es.mkhc,
Zpz_sc01175.1.g00070.1.sm.mkhc, Zpz_sc01176.1.g00100.1.am.mk, Zpz_sc01177.1.g00030.1.sm.mk, Zpz_sc01182.1.g00040.1.am.mk, Zpz_sc01194.1.g00130.1.am.mk, Zpz_sc01196.1.g00070.1.am.mk, Zpz_sc01196.1.g00270.1.am.mk, Zpz_sc01196.1.g00280.1.sm.mk, Zpz_sc01198.1.g00160.1.am.mk, Zpz_sc01205.1.g00170.1.sm.mk, Zpz_sc01228.1.g00130.1.am.mk, Zpz_sc01232.1.g00140.1.am.mk, Zpz_sc01241.1.g00290.1.sm.mk, Zpz_sc01243.1.g00080.1.am.mk, Zpz_sc01245.1.g00120.1.sm.mkhc, Zpz_sc01251.1.g00070.1.am.mk, Zpz_sc01260.1.g00140.1.sm.mkhc, Zpz_sc01265.1.g00040.1.am.mk, Zpz_sc01265.1.g00070.1.sm.mk, Zpz_sc01271.1.g00120.1.am.mk, Zpz_sc01277.1.g00130.1.sm.mkhc, Zpz_sc01277.1.g00200.1.am.mk, Zpz_sc01281.1.g00060.1.am.mk, Zpz_sc01282.1.g00180.1.sm.mk, Zpz_sc01292.1.g00050.1.sm.mk,
Zpz_sc01298.1.g00100.1.am.mk, Zpz_sc01298.1.g00160.1.sm.mk, Zpz_sc01305.1.g00060.1.am.mk, Zpz_sc01308.1.g00080.1.am.mkhc, Zpz_sc01309.1.g00060.1.sm.mkhc, Zpz_sc01314.1.g00070.1.am.mk, Zpz_sc01318.1.g00020.1.sm.mkhc, Zpz_sc01319.1.g00010.1.am.mk, Zpz_sc01322.1.g00160.1.am.mk, Zpz_sc01323.1.g00080.1.sm.mk, Zpz_sc01323.1.g00090.1.sm.mkhc, Zpz_sc01329.1.g00100.1.sm.mkhc, Zpz_sc01330.1.g00010.1.am.mk, Zpz_sc01333.1.g00080.1.sm.mk, Zpz_sc01342.1.g00010.1.am.mk, Zpz_sc01344.1.g00060.1.sm.mkhc, Zpz_sc01351.1.g00020.1.am.mk, Zpz_sc01359.1.g00080.1.am.mk, Zpz_sc01362.1.g00060.1.am.mk, Zpz_sc01364.1.g00020.1.am.mk, Zpz_sc01375.1.g00080.1.sm.mkhc, Zpz_sc01381.1.g00140.1.sm.mkhc, Zpz_sc01381.1.g00210.1.sm.mkhc, Zpz_sc01386.1.g00050.1.am.mk, Zpz_sc01386.1.g00060.1.sm.mkhc,
Zpz_sc01387.1.g00080.1.am.mkhc, Zpz_sc01391.1.g00040.1.am.mk, Zpz_sc01397.1.g00210.1.am.mk, Zpz_sc01401.1.g00100.1.sm.mkhc, Zpz_sc01404.1.g00030.1.am.mk, Zpz_sc01405.1.g00010.1.am.mk, Zpz_sc01406.1.g00090.1.am.mk, Zpz_sc01409.1.g00110.1.am.mk, Zpz_sc01426.1.g00010.1.am.mk, Zpz_sc01427.1.g00180.1.sm.mk, Zpz_sc01430.1.g00070.1.sm.mk, Zpz_sc01430.1.g00080.1.sm.mkhc, Zpz_sc01430.1.g00090.1.am.mk, Zpz_sc01430.1.g00100.1.sm.mkhc, Zpz_sc01431.1.g00150.1.am.mk, Zpz_sc01431.1.g00160.1.am.mk, Zpz_sc01431.1.g00170.1.am.mk, Zpz_sc01433.1.g00090.1.am.mk, Zpz_sc01434.1.g00060.1.sm.mk, Zpz_sc01448.1.g00070.1.am.mk, Zpz_sc01466.1.g00160.1.am.mk, Zpz_sc01467.1.g00060.1.sm.mkhc, Zpz_sc01469.1.g00010.1.am.mk, Zpz_sc01469.1.g00020.1.sm.mk, Zpz_sc01474.1.g00060.1.sm.mk,
Zpz_sc01476.1.g00190.1.sm.mk, Zpz_sc01478.1.g00150.1.sm.mk, Zpz_sc01478.1.g00230.1.am.mk, Zpz_sc01490.1.g00060.1.sm.mk, Zpz_sc01498.1.g00060.1.sm.mk, Zpz_sc01506.1.g00070.1.am.mk, Zpz_sc01516.1.g00080.1.am.mk, Zpz_sc01525.1.g00180.1.sm.mk, Zpz_sc01527.1.g00160.1.sm.mkhc, Zpz_sc01532.1.g00050.1.sm.mkhc, Zpz_sc01536.1.g00050.1.am.mk, Zpz_sc01539.1.g00090.1.sm.mkhc, Zpz_sc01539.1.g00160.1.sm.mkhc, Zpz_sc01540.1.g00020.1.am.mk, Zpz_sc01546.1.g00110.1.am.mkhc, Zpz_sc01555.1.g00020.1.am.mk, Zpz_sc01556.1.g00050.1.am.mk, Zpz_sc01574.1.g00050.1.am.mk, Zpz_sc01584.1.g00110.1.sm.mkhc, Zpz_sc01594.1.g00010.1.am.mk, Zpz_sc01595.1.g00010.1.es.mkhc, Zpz_sc01595.1.g00020.1.am.mk, Zpz_sc01596.1.g00040.1.am.mk, Zpz_sc01602.1.g00060.1.es.mkhc, Zpz_sc01607.1.g00090.1.am.mk,
Zpz_sc01609.1.g00160.1.es.mkhc, Zpz_sc01625.1.g00160.1.am.mk, Zpz_sc01627.1.g00110.1.am.mk, Zpz_sc01628.1.g00070.1.am.mk, Zpz_sc01629.1.g00050.1.sm.mk, Zpz_sc01641.1.g00030.1.am.mk, Zpz_sc01641.1.g00040.1.am.mk, Zpz_sc01647.1.g00070.1.sm.mk, Zpz_sc01648.1.g00010.1.am.mk, Zpz_sc01652.1.g00130.1.sm.mkhc, Zpz_sc01653.1.g00150.1.sm.mk, Zpz_sc01660.1.g00080.1.sm.mkhc, Zpz_sc01662.1.g00130.1.am.mk, Zpz_sc01677.1.g00120.1.am.mkhc, Zpz_sc01681.1.g00090.1.am.mk, Zpz_sc01681.1.g00100.1.am.mk, Zpz_sc01687.1.g00090.1.am.mk, Zpz_sc01691.1.g00050.1.am.mk, Zpz_sc01694.1.g00200.1.sm.mkhc, Zpz_sc01694.1.g00210.1.am.mk, Zpz_sc01697.1.g00130.1.am.mk, Zpz_sc01703.1.g00050.1.sm.mkhc, Zpz_sc01704.1.g00080.1.am.mk, Zpz_sc01705.1.g00090.1.sm.mk, Zpz_sc01707.1.g00060.1.am.mkhc,
Zpz_sc01707.1.g00070.1.am.mk, Zpz_sc01708.1.g00130.1.am.mk, Zpz_sc01714.1.g00040.1.sm.mk, Zpz_sc01731.1.g00070.1.am.mk, Zpz_sc01743.1.g00070.1.am.mk, Zpz_sc01744.1.g00090.1.sm.mk, Zpz_sc01755.1.g00010.1.am.mk, Zpz_sc01759.1.g00020.1.sm.mkhc, Zpz_sc01770.1.g00100.1.sm.mk, Zpz_sc01770.1.g00150.1.am.mk, Zpz_sc01774.1.g00070.1.am.mkhc, Zpz_sc01778.1.g00090.1.am.mk, Zpz_sc01782.1.g00050.1.sm.mk, Zpz_sc01782.1.g00090.1.sm.mk, Zpz_sc01788.1.g00020.1.am.mkhc, Zpz_sc01789.1.g00090.1.sm.mkhc, Zpz_sc01789.1.g00100.1.sm.mkhc, Zpz_sc01791.1.g00040.1.am.mk, Zpz_sc01792.1.g00010.1.am.mk, Zpz_sc01793.1.g00040.1.am.mk, Zpz_sc01793.1.g00050.1.am.mk, Zpz_sc01793.1.g00090.1.sm.mkhc, Zpz_sc01824.1.g00160.1.am.mk, Zpz_sc01825.1.g00050.1.sm.mk, Zpz_sc01834.1.g00090.1.am.mk,
Zpz_sc01850.1.g00020.1.am.mk, Zpz_sc01855.1.g00100.1.sm.mkhc, Zpz_sc01855.1.g00130.1.sm.mk, Zpz_sc01857.1.g00050.1.es.mkhc, Zpz_sc01864.1.g00120.1.am.mk, Zpz_sc01889.1.g00020.1.sm.mk, Zpz_sc01889.1.g00030.1.am.mk, Zpz_sc01900.1.g00140.1.sm.mk, Zpz_sc01904.1.g00040.1.am.mk, Zpz_sc01930.1.g00150.1.am.mk, Zpz_sc01930.1.g00180.1.am.mk, Zpz_sc01934.1.g00030.1.am.mk, Zpz_sc01955.1.g00100.1.am.mk, Zpz_sc01960.1.g00050.1.sm.mk, Zpz_sc01971.1.g00050.1.am.mk, Zpz_sc01980.1.g00070.1.am.mk, Zpz_sc01980.1.g00080.1.am.mk, Zpz_sc01982.1.g00060.1.am.mk, Zpz_sc01988.1.g00110.1.am.mk, Zpz_sc02020.1.g00120.1.am.mkhc, Zpz_sc02032.1.g00050.1.am.mk, Zpz_sc02033.1.g00070.1.am.mk, Zpz_sc02035.1.g00050.1.sm.mk, Zpz_sc02039.1.g00010.1.sm.mk, Zpz_sc02040.1.g00020.1.sm.mkhc,
Zpz_sc02040.1.g00050.1.am.mk, Zpz_sc02040.1.g00100.1.sm.mk, Zpz_sc02045.1.g00030.1.am.mk, Zpz_sc02054.1.g00010.1.am.mk, Zpz_sc02065.1.g00020.1.am.mkhc, Zpz_sc02071.1.g00040.1.am.mk, Zpz_sc02080.1.g00010.1.am.mk, Zpz_sc02082.1.g00060.1.am.mk, Zpz_sc02095.1.g00110.1.sm.mk, Zpz_sc02099.1.g00020.1.sm.mk, Zpz_sc02099.1.g00060.1.sm.mk, Zpz_sc02099.1.g00080.1.am.mkhc, Zpz_sc02110.1.g00050.1.am.mk, Zpz_sc02117.1.g00160.1.sm.mkhc, Zpz_sc02118.1.g00020.1.am.mkhc, Zpz_sc02118.1.g00080.1.sm.mk, Zpz_sc02122.1.g00010.1.am.mk, Zpz_sc02131.1.g00050.1.am.mk, Zpz_sc02144.1.g00100.1.am.mk, Zpz_sc02152.1.g00020.1.am.mk, Zpz_sc02152.1.g00030.1.sm.mkhc, Zpz_sc02155.1.g00110.1.am.mk, Zpz_sc02159.1.g00060.1.am.mk, Zpz_sc02168.1.g00060.1.sm.mk, Zpz_sc02168.1.g00070.1.sm.mk,
Zpz_sc02197.1.g00040.1.sm.mk, Zpz_sc02200.1.g00030.1.am.mk, Zpz_sc02204.1.g00020.1.sm.mkhc, Zpz_sc02211.1.g00100.1.am.mk, Zpz_sc02222.1.g00010.1.am.mk, Zpz_sc02222.1.g00070.1.sm.mkhc, Zpz_sc02222.1.g00080.1.am.mkhc, Zpz_sc02230.1.g00030.1.sm.mkhc, Zpz_sc02246.1.g00040.1.sm.mk, Zpz_sc02256.1.g00120.1.am.mk, Zpz_sc02263.1.g00010.1.am.mk, Zpz_sc02283.1.g00010.1.am.mk, Zpz_sc02285.1.g00200.1.am.mk, Zpz_sc02295.1.g00040.1.am.mkhc, Zpz_sc02297.1.g00010.1.am.mk, Zpz_sc02297.1.g00020.1.am.mk, Zpz_sc02298.1.g00040.1.am.mk, Zpz_sc02298.1.g00080.1.am.mk, Zpz_sc02302.1.g00140.1.am.mk, Zpz_sc02306.1.g00010.1.am.mk, Zpz_sc02307.1.g00070.1.am.mk, Zpz_sc02331.1.g00040.1.am.mkhc, Zpz_sc02345.1.g00050.1.sm.mkhc, Zpz_sc02352.1.g00050.1.am.mk, Zpz_sc02352.1.g00070.1.sm.mkhc,
Zpz_sc02356.1.g00090.1.am.mk, Zpz_sc02361.1.g00120.1.sm.mk, Zpz_sc02363.1.g00020.1.sm.mk, Zpz_sc02372.1.g00120.1.am.mkhc, Zpz_sc02386.1.g00030.1.sm.mk, Zpz_sc02389.1.g00060.1.sm.mkhc, Zpz_sc02393.1.g00080.1.am.mk, Zpz_sc02401.1.g00100.1.am.mk, Zpz_sc02403.1.g00030.1.am.mk, Zpz_sc02406.1.g00020.1.am.mk, Zpz_sc02410.1.g00030.1.am.mk, Zpz_sc02411.1.g00020.1.sm.mk, Zpz_sc02414.1.g00110.1.sm.mk, Zpz_sc02414.1.g00130.1.sm.mk, Zpz_sc02415.1.g00020.1.sm.mkhc, Zpz_sc02416.1.g00010.1.am.mk, Zpz_sc02416.1.g00140.1.sm.mk, Zpz_sc02443.1.g00090.1.am.mk, Zpz_sc02443.1.g00100.1.sm.mkhc, Zpz_sc02446.1.g00170.1.am.mk, Zpz_sc02451.1.g00010.1.am.mk, Zpz_sc02452.1.g00020.1.sm.mkhc, Zpz_sc02452.1.g00030.1.sm.mkhc, Zpz_sc02459.1.g00070.1.am.mk, Zpz_sc02459.1.g00120.1.am.mk,
Zpz_sc02460.1.g00040.1.sm.mk, Zpz_sc02463.1.g00090.1.am.mk, Zpz_sc02469.1.g00020.1.am.mkhc, Zpz_sc02471.1.g00030.1.am.mk, Zpz_sc02485.1.g00040.1.am.mk, Zpz_sc02488.1.g00060.1.am.mk, Zpz_sc02491.1.g00030.1.sm.mk, Zpz_sc02496.1.g00050.1.sm.mk, Zpz_sc02501.1.g00050.1.am.mk, Zpz_sc02505.1.g00070.1.am.mk, Zpz_sc02517.1.g00030.1.sm.mkhc, Zpz_sc02517.1.g00040.1.am.mk, Zpz_sc02523.1.g00040.1.sm.mk, Zpz_sc02524.1.g00120.1.sm.mkhc, Zpz_sc02526.1.g00030.1.am.mk, Zpz_sc02535.1.g00090.1.am.mk, Zpz_sc02560.1.g00010.1.am.mk, Zpz_sc02560.1.g00030.1.sm.mk, Zpz_sc02574.1.g00020.1.am.mk, Zpz_sc02577.1.g00140.1.sm.mkhc, Zpz_sc02579.1.g00030.1.sm.mk, Zpz_sc02580.1.g00020.1.am.mk, Zpz_sc02581.1.g00050.1.am.mk, Zpz_sc02581.1.g00060.1.sm.mkhc, Zpz_sc02585.1.g00030.1.sm.mk,
Zpz_sc02595.1.g00060.1.sm.mk, Zpz_sc02620.1.g00060.1.sm.mkhc, Zpz_sc02624.1.g00010.1.sm.mk, Zpz_sc02626.1.g00010.1.sm.mk, Zpz_sc02627.1.g00130.1.am.mk, Zpz_sc02639.1.g00010.1.am.mk, Zpz_sc02643.1.g00050.1.am.mk, Zpz_sc02643.1.g00060.1.am.mkhc, Zpz_sc02649.1.g00010.1.am.mk, Zpz_sc02655.1.g00080.1.sm.mkhc, Zpz_sc02659.1.g00010.1.sm.mkhc, Zpz_sc02663.1.g00070.1.am.mk, Zpz_sc02665.1.g00010.1.am.mk, Zpz_sc02666.1.g00020.1.am.mk, Zpz_sc02670.1.g00010.1.am.mkhc, Zpz_sc02670.1.g00020.1.sm.mk, Zpz_sc02671.1.g00040.1.am.mk, Zpz_sc02691.1.g00010.1.sm.mk, Zpz_sc02701.1.g00030.1.am.mk, Zpz_sc02705.1.g00050.1.sm.mk, Zpz_sc02723.1.g00050.1.sm.mkhc, Zpz_sc02724.1.g00020.1.am.mk, Zpz_sc02732.1.g00110.1.sm.mkhc, Zpz_sc02734.1.g00090.1.am.mk, Zpz_sc02756.1.g00050.1.sm.mk,
Zpz_sc02758.1.g00040.1.sm.mkhc, Zpz_sc02769.1.g00080.1.sm.mk, Zpz_sc02770.1.g00040.1.am.mk, Zpz_sc02781.1.g00010.1.am.mk, Zpz_sc02792.1.g00030.1.am.mkhc, Zpz_sc02796.1.g00080.1.am.mk, Zpz_sc02802.1.g00010.1.sm.mk, Zpz_sc02813.1.g00070.1.am.mk, Zpz_sc02825.1.g00040.1.sm.mkhc, Zpz_sc02828.1.g00020.1.sm.mk, Zpz_sc02842.1.g00050.1.am.mk, Zpz_sc02844.1.g00020.1.sm.mk, Zpz_sc02860.1.g00050.1.sm.mk, Zpz_sc02860.1.g00060.1.sm.mkhc, Zpz_sc02868.1.g00050.1.am.mk, Zpz_sc02877.1.g00010.1.am.mk, Zpz_sc02884.1.g00010.1.am.mk, Zpz_sc02892.1.g00050.1.sm.mk, Zpz_sc02902.1.g00010.1.sm.mkhc, Zpz_sc02915.1.g00020.1.sm.mk, Zpz_sc02927.1.g00070.1.am.mkhc, Zpz_sc02952.1.g00050.1.am.mk, Zpz_sc02952.1.g00060.1.am.mk, Zpz_sc02953.1.g00090.1.es.mkhc, Zpz_sc02958.1.g00080.1.sm.mk,
Zpz_sc02972.1.g00040.1.am.mk, Zpz_sc02978.1.g00050.1.am.mk, Zpz_sc02993.1.g00020.1.sm.mkhc, Zpz_sc02997.1.g00080.1.sm.mk, Zpz_sc03001.1.g00080.1.sm.mk, Zpz_sc03008.1.g00030.1.sm.mk, Zpz_sc03014.1.g00040.1.am.mk, Zpz_sc03016.1.g00080.1.sm.mkhc, Zpz_sc03022.1.g00010.1.sm.mk, Zpz_sc03036.1.g00010.1.sm.mk, Zpz_sc03036.1.g00030.1.sm.mk, Zpz_sc03052.1.g00030.1.sm.mkhc, Zpz_sc03083.1.g00080.1.sm.mk, Zpz_sc03123.1.g00060.1.sm.mk, Zpz_sc03132.1.g00010.1.sm.mk, Zpz_sc03135.1.g00020.1.am.mk, Zpz_sc03144.1.g00070.1.am.mkhc, Zpz_sc03147.1.g00070.1.am.mk, Zpz_sc03149.1.g00010.1.sm.mk, Zpz_sc03172.1.g00020.1.sm.mkhc, Zpz_sc03175.1.g00050.1.sm.mkhc, Zpz_sc03183.1.g00030.1.am.mk, Zpz_sc03188.1.g00040.1.am.mkhc, Zpz_sc03193.1.g00030.1.am.mk, Zpz_sc03202.1.g00040.1.am.mk,
Zpz_sc03203.1.g00090.1.am.mk, Zpz_sc03211.1.g00020.1.sm.mkhc, Zpz_sc03221.1.g00040.1.am.mk, Zpz_sc03224.1.g00040.1.am.mk, Zpz_sc03230.1.g00060.1.sm.mk, Zpz_sc03250.1.g00010.1.sm.mk, Zpz_sc03257.1.g00030.1.am.mk, Zpz_sc03260.1.g00060.1.sm.mkhc, Zpz_sc03262.1.g00080.1.sm.mkhc, Zpz_sc03264.1.g00070.1.am.mkhc, Zpz_sc03266.1.g00050.1.sm.mk, Zpz_sc03266.1.g00060.1.am.mk, Zpz_sc03267.1.g00030.1.am.mk, Zpz_sc03278.1.g00040.1.sm.mk, Zpz_sc03294.1.g00050.1.am.mk, Zpz_sc03298.1.g00050.1.sm.mk, Zpz_sc03299.1.g00010.1.am.mk, Zpz_sc03305.1.g00050.1.sm.mk, Zpz_sc03306.1.g00070.1.am.mk, Zpz_sc03311.1.g00040.1.am.mk, Zpz_sc03326.1.g00040.1.am.mk, Zpz_sc03335.1.g00030.1.sm.mk, Zpz_sc03335.1.g00040.1.am.mk, Zpz_sc03357.1.g00010.1.am.mk, Zpz_sc03360.1.g00020.1.sm.mk,
Zpz_sc03361.1.g00070.1.am.mk, Zpz_sc03379.1.g00010.1.am.mk, Zpz_sc03425.1.g00120.1.am.mk, Zpz_sc03427.1.g00030.1.am.mk, Zpz_sc03432.1.g00030.1.am.mk, Zpz_sc03484.1.g00020.1.am.mk, Zpz_sc03486.1.g00030.1.am.mkhc, Zpz_sc03495.1.g00040.1.sm.mkhc, Zpz_sc03506.1.g00040.1.am.mk, Zpz_sc03517.1.g00050.1.am.mk, Zpz_sc03536.1.g00010.1.am.mk, Zpz_sc03542.1.g00060.1.sm.mkhc, Zpz_sc03542.1.g00070.1.am.mk, Zpz_sc03562.1.g00010.1.am.mk, Zpz_sc03581.1.g00020.1.am.mk, Zpz_sc03601.1.g00030.1.am.mk, Zpz_sc03605.1.g00020.1.am.mk, Zpz_sc03608.1.g00010.1.sm.mkhc, Zpz_sc03644.1.g00050.1.am.mk, Zpz_sc03655.1.g00020.1.sm.mkhc, Zpz_sc03660.1.g00050.1.sm.mk, Zpz_sc03725.1.g00010.1.sm.mk, Zpz_sc03726.1.g00010.1.am.mk, Zpz_sc03740.1.g00060.1.am.mk, Zpz_sc03746.1.g00010.1.am.mk,
Zpz_sc03750.1.g00050.1.am.mk, Zpz_sc03773.1.g00030.1.sm.mkhc, Zpz_sc03776.1.g00020.1.am.mk, Zpz_sc03813.1.g00030.1.am.mk, Zpz_sc03818.1.g00030.1.sm.mk, Zpz_sc03819.1.g00040.1.am.mk, Zpz_sc03819.1.g00060.1.am.mk, Zpz_sc03894.1.g00020.1.am.mkhc, Zpz_sc03894.1.g00030.1.am.mk, Zpz_sc03895.1.g00010.1.sm.mkhc, Zpz_sc03968.1.g00040.1.am.mk, Zpz_sc03996.1.g00010.1.am.mk, Zpz_sc04039.1.g00020.1.sm.mkhc, Zpz_sc04040.1.g00040.1.sm.mk, Zpz_sc04048.1.g00010.1.am.mkhc, Zpz_sc04056.1.g00010.1.am.mk, Zpz_sc04096.1.g00010.1.sm.mk, Zpz_sc04106.1.g00010.1.am.mk, Zpz_sc04113.1.g00010.1.sm.mk, Zpz_sc04119.1.g00030.1.am.mkhc, Zpz_sc04144.1.g00020.1.sm.mkhc, Zpz_sc04152.1.g00030.1.am.mk, Zpz_sc04172.1.g00020.1.sm.mkhc, Zpz_sc04182.1.g00010.1.am.mk, Zpz_sc04190.1.g00030.1.am.mk,
Zpz_sc04201.1.g00020.1.am.mkhc, Zpz_sc04206.1.g00010.1.sm.mk, Zpz_sc04232.1.g00030.1.am.mkhc, Zpz_sc04284.1.g00010.1.sm.mkhc, Zpz_sc04347.1.g00030.1.am.mk, Zpz_sc04365.1.g00020.1.sm.mk, Zpz_sc04385.1.g00010.1.am.mk, Zpz_sc04385.1.g00020.1.am.mk, Zpz_sc04386.1.g00030.1.am.mk, Zpz_sc04386.1.g00040.1.am.mk, Zpz_sc04421.1.g00030.1.sm.mk, Zpz_sc04427.1.g00040.1.am.mk, Zpz_sc04460.1.g00020.1.am.mk, Zpz_sc04487.1.g00010.1.am.mk, Zpz_sc04488.1.g00030.1.am.mk, Zpz_sc04604.1.g00040.1.am.mk, Zpz_sc04616.1.g00040.1.am.mk, Zpz_sc04634.1.g00030.1.am.mk, Zpz_sc04646.1.g00010.1.am.mk, Zpz_sc04667.1.g00040.1.sm.mk, Zpz_sc04709.1.g00020.1.am.mk, Zpz_sc04717.1.g00010.1.am.mk, Zpz_sc04731.1.g00040.1.am.mk, Zpz_sc04753.1.g00010.1.am.mk, Zpz_sc04755.1.g00010.1.sm.mk,
Zpz_sc04798.1.g00010.1.am.mk, Zpz_sc04798.1.g00020.1.sm.mk, Zpz_sc04823.1.g00030.1.am.mk, Zpz_sc04838.1.g00010.1.am.mk, Zpz_sc04875.1.g00020.1.sm.mkhc, Zpz_sc04875.1.g00030.1.sm.mk, Zpz_sc04924.1.g00010.1.sm.mkhc, Zpz_sc04940.1.g00010.1.am.mk, Zpz_sc04999.1.g00010.1.am.mk, Zpz_sc05051.1.g00020.1.am.mk, Zpz_sc05181.1.g00010.1.am.mk, Zpz_sc05195.1.g00010.1.am.mk, Zpz_sc05217.1.g00020.1.am.mk, Zpz_sc05220.1.g00010.1.es.mkhc, Zpz_sc05220.1.g00020.1.am.mk, Zpz_sc05225.1.g00010.1.sm.mk, Zpz_sc05232.1.g00020.1.am.mk, Zpz_sc05246.1.g00010.1.sm.mk, Zpz_sc05393.1.g00020.1.es.mkhc, Zpz_sc05478.1.g00010.1.am.mk, Zpz_sc05485.1.g00020.1.sm.mk, Zpz_sc05532.1.g00020.1.am.mk, Zpz_sc05612.1.g00010.1.am.mk, Zpz_sc05632.1.g00010.1.sm.mkhc, Zpz_sc05640.1.g00030.1.sm.mk,
Zpz_sc05659.1.g00010.1.am.mk, Zpz_sc05714.1.g00010.1.am.mk, Zpz_sc05714.1.g00020.1.am.mk, Zpz_sc05715.1.g00020.1.sm.mk, Zpz_sc05747.1.g00020.1.am.mk, Zpz_sc05759.1.g00010.1.am.mk, Zpz_sc05769.1.g00010.1.am.mk, Zpz_sc05769.1.g00020.1.am.mk, Zpz_sc05814.1.g00010.1.sm.mk, Zpz_sc05853.1.g00010.1.sm.mk, Zpz_sc05959.1.g00020.1.sm.mk, Zpz_sc06061.1.g00020.1.am.mk, Zpz_sc06082.1.g00020.1.am.mk, Zpz_sc06173.1.g00010.1.am.mk, Zpz_sc06362.1.g00020.1.sm.mk, Zpz_sc06445.1.g00020.1.am.mk, Zpz_sc06499.1.g00010.1.am.mk, Zpz_sc06583.1.g00010.1.am.mkhc, Zpz_sc06616.1.g00010.1.am.mk, Zpz_sc06646.1.g00020.1.am.mk, Zpz_sc06694.1.g00020.1.am.mk, Zpz_sc06694.1.g00030.1.am.mk, Zpz_sc06868.1.g00030.1.am.mk, Zpz_sc06885.1.g00010.1.sm.mk, Zpz_sc06908.1.g00010.1.am.mk,
Zpz_sc07186.1.g00010.1.am.mk, Zpz_sc07203.1.g00010.1.am.mk, Zpz_sc07225.1.g00010.1.sm.mk, Zpz_sc07538.1.g00010.1.sm.mk, Zpz_sc07620.1.g00010.1.am.mk, Zpz_sc07706.1.g00010.1.am.mk, Zpz_sc07770.1.g00010.1.sm.mk, Zpz_sc08141.1.g00010.1.sm.mkhc, Zpz_sc09393.1.g00010.1.am.mk, Zpz_sc09407.1.g00010.1.am.mk, Zpz_sc09443.1.g00010.1.sm.mk, Zpz_sc10167.1.g00010.1.am.mk

Regulon: Zpz_sc03106.1.g00020.1.sm.mkhc targets
